Organism: Xenopus tropicalis

Receptors in cell-cell communication lists:
- hcrtr2: listed by ConnectomeDB2025; inferred from the human pair; PMID 10498827, 11162621, 11250867, 11266181, 12208495, 12606634, 12702704, 14691055, 9491897, 18599270
- npffr2: listed by ConnectomeDB2025; inferred from the human pair; PMID 12609745

Ligand: hcrt